Organism: Claviceps africana. Proteins placed by automatic annotation (unreviewed entries).

Other members. Genes: E4U42_003324 (A0A8K0JDR2)

Pathway: IMP biosynthesis via salvage pathway (purine metabolism) in Claviceps africana.
